L-phenylalanine biosynthesis in Flavivirga aquatica

Class: Amino-acid biosynthesis. Proteins placed by automatic annotation (unreviewed entries).

Sub-pathway: phenylpyruvate from prephenate
Step 1 of 1: prephenate dehydratase (EC 4.2.1.51). Genes: A8C32_16155 (A0A1E5T9E7)
  prephenate + H(+) = 3-phenylpyruvate + CO2 + H2O [RHEA:21648]
